Glycolysis / Gluconeogenesis - Bradyrhizobium huanghuaihaiense CB3035
KEGG pathway bhua00010
Organism: Bradyrhizobium huanghuaihaiense CB3035
Projected from a reference pathway through KEGG orthologs, so not all of it need apply to this organism.
Only part of this genome's gene assignments is listed here.
Class: Metabolism > Carbohydrate metabolism

[Reactions]
* Glycerone phosphate <=> D-Glyceraldehyde 3-phosphate. D-Glyceraldehyde 3-phosphate <=> Glycerone phosphate (R01015, EC 5.3.1.1). Catalysed by triosephosphate isomerase (TIM): tpiA (N2603_21380).
* D-Glyceraldehyde 3-phosphate <=> 3-Phospho-D-glyceroyl phosphate. D-Glyceraldehyde 3-phosphate + Orthophosphate + NAD+ <=> 3-Phospho-D-glyceroyl phosphate + NADH + H+ (R01061, EC 1.2.1.12). Catalysed by glyceraldehyde 3-phosphate dehydrogenase (phosphorylating): gap (N2603_08650).
* Phosphoenolpyruvate => Pyruvate. ATP + Pyruvate <=> ADP + Phosphoenolpyruvate (R00200, EC 2.7.1.40). Catalysed by pyruvate kinase: pyk (N2603_09155).
* Enzyme N6-(dihydrolipoyl)lysine <=> Enzyme N6-(lipoyl)lysine. Enzyme N6-(dihydrolipoyl)lysine + NAD+ <=> Enzyme N6-(lipoyl)lysine + NADH + H+ (R07618, EC 1.8.1.4). Catalysed by dihydrolipoyl dehydrogenase: lpdA (N2603_01945), lpdA (N2603_13645), lpdA (N2603_21530).
* Pyruvate <=> Phosphoenolpyruvate. ATP + Pyruvate + Orthophosphate <=> AMP + Phosphoenolpyruvate + Diphosphate (R00206, EC 2.7.9.1). Catalysed by pyruvate, orthophosphate dikinase: ppdK (N2603_33800).
* Acetaldehyde <=> Acetate. Acetaldehyde + NADP+ + H2O <=> Acetate + NADPH + H+ (R00711, EC 1.2.1.-). Catalysed by aldehyde dehydrogenase: N2603_21485.
* D-Glucose 1-phosphate => alpha-D-Glucose. D-Glucose 1-phosphate + H2O <=> alpha-D-Glucose + Orthophosphate (R00947, EC 3.1.3.10). Catalysed by glucose-1-phosphatase: N2603_21335.
* D-Glucose 1-phosphate <=> alpha-D-Glucose 6-phosphate (R00959, EC 5.4.2.2). Catalysed by phosphoglucomutase: pgm (N2603_34595).
